CDP-diacylglycerol biosynthesis in Oleispira antarctica RB-8

Class: Phospholipid metabolism. Proteins placed by automatic annotation (unreviewed entries).

Sub-pathway: CDP-diacylglycerol from sn-glycerol 3-phosphate
Step 1 of 3: glycerol-3-phosphate 1-O-acyltransferase (EC 2.3.1.15). Genes: plsB (OLEAN_C14790, R4YLZ4)
  sn-glycerol 3-phosphate + an acyl-CoA = a 1-acyl-sn-glycero-3-phosphate + CoA [RHEA:15325]
Step 2 of 3: 1-acylglycerol-3-phosphate O-acyltransferase (EC 2.3.1.51). Genes: plsC (OLEAN_C01440, R4YJP1), plsC (OLEAN_C22450, R4YN19)
  a 1-acyl-sn-glycero-3-phosphate + an acyl-CoA = a 1,2-diacyl-sn-glycero-3-phosphate + CoA [RHEA:19709]
Step 3 of 3: phosphatidate cytidylyltransferase (EC 2.7.7.41). Genes: cdsA (OLEAN_C10210, R4YKX8)
  a 1,2-diacyl-sn-glycero-3-phosphate + CTP + H(+) = a CDP-1,2-diacyl-sn-glycerol + diphosphate [RHEA:16229]
